Pathway: Terpenoid backbone biosynthesis - Shewanella pealeana
KEGG pathway spl00900
Organism: Shewanella pealeana (Prokaryotes > Bacteria > other Gammaproteobacteria > Shewanella)
Projected from a reference pathway through KEGG orthologs, so not all of it need apply to this organism.
Class: Metabolism > Metabolism of terpenoids and polyketides

Terpenoids, also known as isoprenoids, are a large class of natural products consisting of isoprene (C5) units. There are two biosynthetic pathways, the mevalonate pathway and the non-mevalonate pathway or the MEP/DOXP pathway, for the terpenoid building blocks: isopentenyl diphosphate (IPP) and dimethylallyl diphosphate (DMAPP). The action of prenyltransferases then generates higher-order building blocks: geranyl diphosphate (GPP), farsenyl diphosphate (FPP), and geranylgeranyl diphosphate (GGPP), which are the precursors of monoterpenoids (C10), sesquiterpenoids (C15), and diterpenoids (C20), respectively. Condensation of these building blocks gives rise to the precursors of sterols (C30) and carotenoids (C40). The MEP/DOXP pathway is absent in higher animals and fungi, but in green plants the MEP/DOXP and mevalonate pathways co-exist in separate cellular compartments. The MEP/DOXP pathway, operating in the plastids, is responsible for the formation of essential oil monoterpenes and linalyl acetate, some sesquiterpenes, diterpenes, and carotenoids and phytol. The mevalonate pathway, operating in the cytosol, gives rise to triterpenes, sterols, and most sesquiterpenes.

C5 isoprenoid biosynthesis, non-mevalonate pathway (module M00096, partly present):
1. D-Glyceraldehyde 3-phosphate + Pyruvate <=> 1-Deoxy-D-xylulose 5-phosphate. Pyruvate + D-Glyceraldehyde 3-phosphate <=> 1-Deoxy-D-xylulose 5-phosphate + CO2 (R05636, EC 2.2.1.7). Catalysed by 1-deoxy-D-xylulose-5-phosphate synthase: Spea_2991.
2. 1-Deoxy-D-xylulose 5-phosphate => 2-C-Methyl-D-erythritol 4-phosphate. 2-C-Methyl-D-erythritol 4-phosphate + NADP+ <=> 1-Deoxy-D-xylulose 5-phosphate + NADPH + H+ (R05688, EC 1.1.1.267). Catalysed by 1-deoxy-D-xylulose-5-phosphate reductoisomerase: Spea_2879.
3. 2-C-Methyl-D-erythritol 4-phosphate => 4-(Cytidine 5'-diphospho)-2-C-methyl-D-erythritol. 2-C-Methyl-D-erythritol 4-phosphate + CTP <=> 4-(Cytidine 5'-diphospho)-2-C-methyl-D-erythritol + Diphosphate (R05633, EC 2.7.7.60). Catalysed by 2-C-methyl-D-erythritol 4-phosphate cytidylyltransferase: Spea_1187.
4. 4-(Cytidine 5'-diphospho)-2-C-methyl-D-erythritol => 2-Phospho-4-(cytidine 5'-diphospho)-2-C-methyl-D-erythritol. 4-(Cytidine 5'-diphospho)-2-C-methyl-D-erythritol + ATP <=> 2-Phospho-4-(cytidine 5'-diphospho)-2-C-methyl-D-erythritol + ADP (R05634, EC 2.7.1.148). Catalysed by 4-diphosphocytidyl-2-C-methyl-D-erythritol kinase: Spea_3129.
5. 2-Phospho-4-(cytidine 5'-diphospho)-2-C-methyl-D-erythritol => 2-C-Methyl-D-erythritol 2,4-cyclodiphosphate. 2-Phospho-4-(cytidine 5'-diphospho)-2-C-methyl-D-erythritol <=> 2-C-Methyl-D-erythritol 2,4-cyclodiphosphate + CMP (R05637, EC 4.6.1.12). Catalysed by 2-C-methyl-D-erythritol 2,4-cyclodiphosphate synthase: Spea_1188.
6. 2-C-Methyl-D-erythritol 2,4-cyclodiphosphate => 1-Hydroxy-2-methyl-2-butenyl 4-diphosphate. 2-C-Methyl-D-erythritol 2,4-cyclodiphosphate + 2 Reduced ferredoxin <=> 1-Hydroxy-2-methyl-2-butenyl 4-diphosphate + H2O + 2 Oxidized ferredoxin (R08689, EC 1.17.7.1). Catalysed by (E)-4-hydroxy-3-methylbut-2-enyl-diphosphate synthase: Spea_1305. Alternatively: 1-Hydroxy-2-methyl-2-butenyl 4-diphosphate + H2O + Oxidized flavodoxin <=> 2-C-Methyl-D-erythritol 2,4-cyclodiphosphate + Reduced flavodoxin (R10859, EC 1.17.7.3). Catalysed by (E)-4-hydroxy-3-methylbut-2-enyl-diphosphate synthase: Spea_1305.
7. 1-Hydroxy-2-methyl-2-butenyl 4-diphosphate => Isopentenyl diphosphate. 1-Hydroxy-2-methyl-2-butenyl 4-diphosphate + 2 Reduced ferredoxin + 2 H+ <=> Isopentenyl diphosphate + 2 Oxidized ferredoxin + H2O (R05884, EC 1.17.7.4). Catalysed by 4-hydroxy-3-methylbut-2-en-1-yl diphosphate reductase: Spea_1086.
8. Isopentenyl diphosphate <=> Dimethylallyl diphosphate. Reaction R01123. No gene is listed for this step.

C10-C20 isoprenoid biosynthesis, bacteria (module M00364, partly present):
1. Dimethylallyl diphosphate + Isopentenyl diphosphate => Geranyl diphosphate. Dimethylallyl diphosphate + Isopentenyl diphosphate <=> Diphosphate + Geranyl diphosphate (R01658, EC 2.5.1.1). Catalysed by farnesyl diphosphate synthase: Spea_2990.
2. Geranyl diphosphate + Isopentenyl diphosphate => trans,trans-Farnesyl diphosphate. Geranyl diphosphate + Isopentenyl diphosphate <=> Diphosphate + trans,trans-Farnesyl diphosphate (R02003, EC 2.5.1.10). Catalysed by farnesyl diphosphate synthase: Spea_2990.
3. trans,trans-Farnesyl diphosphate + Isopentenyl diphosphate => Geranylgeranyl diphosphate. Reaction R02061. No gene is listed for this step.

Further reactions:
* Acetyl-CoA <=> Acetoacetyl-CoA. 2 Acetyl-CoA <=> CoA + Acetoacetyl-CoA (R00238, EC 2.3.1.9). Catalysed by acetyl-CoA C-acetyltransferase: Spea_2161, Spea_2783, Spea_2170, Spea_2151.
* trans-Anhydromevalonate 5-phosphate => Isopentenyl phosphate. trans-Anhydromevalonate 5-phosphate <=> Isopentenyl phosphate + CO2 (R12895, EC 4.1.1.126). Catalysed by flavin prenyltransferase: Spea_0687.
* 1-Hydroxy-2-methyl-2-butenyl 4-diphosphate => Dimethylallyl diphosphate. Dimethylallyl diphosphate + 2 Oxidized ferredoxin + H2O <=> 1-Hydroxy-2-methyl-2-butenyl 4-diphosphate + 2 Reduced ferredoxin + 2 H+ (R08210, EC 1.17.7.4). Catalysed by 4-hydroxy-3-methylbut-2-en-1-yl diphosphate reductase: Spea_1086.
* trans,trans-Farnesyl diphosphate => di-trans,poly-cis-Undecaprenyl diphosphate. trans,trans-Farnesyl diphosphate + 8 Isopentenyl diphosphate <=> di-trans,poly-cis-Undecaprenyl diphosphate + 8 Diphosphate (R06447, EC 2.5.1.31). Catalysed by undecaprenyl diphosphate synthase: Spea_2881.
* trans,trans-Farnesyl diphosphate => all-trans-Octaprenyl diphosphate. trans,trans-Farnesyl diphosphate + 5 Isopentenyl diphosphate <=> all-trans-Octaprenyl diphosphate + 5 Diphosphate (R09248, EC 2.5.1.90). Catalysed by octaprenyl-diphosphate synthase: Spea_0851.
